EMBL GEMs Friedmanniella flava CGMCC 4 6856: Phosphate and sulfur
Organism: Friedmanniella flava CGMCC 4 6856
7 reactions and 1 gene.
The model file names no subsystems; reactions are grouped by the subsystem or pathway that their identifiers have in BiGG, VMH, KEGG or MetaCyc, so a group may be only a fragment of its pathway.

reaction | equation | compartment | EC | gene rule | PMID
FMN dependent monooxygenase  ethanesulfonate | O2 + Ethanesulfonate + Flavin mononucleotide reduced => Acetaldehyde + FMN + H+ + H2O + Sulfite | cytosol | - | WP_091181911.1 | -
FmnRD dependent monooxygenase  methanesulfonate | Methanesulfonate + O2 + Flavin mononucleotide reduced => Formaldehyde + FMN + H+ + H2O + Sulfite | cytosol | - | WP_091181911.1 | -
FMN dependent monooxygenase  butanesulfonate | O2 + Butanesulfonate + Flavin mononucleotide reduced => Butanal + FMN + H+ + H2O + Sulfite | cytosol | - | WP_091181911.1 | -
FMN dependent monooxygenase  hexanesulfonate | O2 + Flavin mononucleotide reduced + Hexanesulfonate => FMN + H+ + H2O + Sulfite + Hexanal | cytosol | - | WP_091181911.1 | -
FMN dependent monooxygenase  taurine | O2 + Taurine + Flavin mononucleotide reduced => FMN + H+ + H2O + Sulfite + Aminoacetaldehyde | cytosol | - | WP_091181911.1 | -
FMN dependent monooxygenase  sulfoacetate | O2 + Flavin mononucleotide reduced + Sulfoacetate => FMN + Glyoxylate + H+ + H2O + Sulfite | cytosol | - | WP_091181911.1 | -
FMN dependent monooxygenase  isethionate | O2 + Flavin mononucleotide reduced + Isethionate => FMN + Glycolaldehyde + H+ + H2O + Sulfite | cytosol | - | WP_091181911.1 | -